cysteine biosynthesis II

Organism: Drosophila melanogaster
Source: FlyCyc (gene list; steps from MetaCyc) (computationally predicted pathway/genome database)

Identifier: CYSTEINE-SYN2-PWY
Synonyms: cysteine biosynthesis II
Pathway class: L-cysteine Biosynthesis
Linked pathways: L-cysteine -> glutathione biosynthesis; L-homocysteine -> L-homocysteine biosynthesis
References: PMID 15042590, 10509018

Summary (from the reference record of this pathway):
Cysteine is a proteinogenic amino acid and sulfur source in S. cerevisiae. As a thiol-containing amino acid, cysteine plays an important role in stabilizing protein structure via disulfide bridges and possesses numerous biochemical properties that can facilitate enzyme catalysis. It is also involved in the biosynthesis of glutathione, a tripeptide that acts as a cellular redox buffer.

S. cerevisiae synthesizes cysteine through the reverse transsulfuration pathway, which converts homocysteine to cysteine via the formation of a cystathionine intermediate. This takes place over two steps: In the first, cystathionine -synthase (Cys4p) catalyzes a -displacement reaction where the thiol group of homocysteine displaces the hydroxyl group of serine to produce cystathionine. In the second, cystathionine -lyase (Cys3p) catalyzes an,-elimination reaction where cystathionine is hydrolyzed to produce cysteine, -ketobutyrate, and ammonia.

References: [PMID 9409150][PMID 12480511][PMID 12702279][PMID 14967036][PMID 24291053]

Reaction steps:
1. L-homocysteine + L-serine <=> H2O + L-cystathionine (EC 4.2.1.22; CYSTATHIONINE-BETA-SYNTHASE-RXN)
2. L-cystathionine + H2O => ammonium + 2-oxobutanoate + L-cysteine (EC 4.4.1.1; CYSTAGLY-RXN)

Genes (1): Cbs
